L-valine biosynthesis in Desulfosporosinus lacus DSM 15449

Class: Amino-acid biosynthesis. Proteins placed by automatic annotation (unreviewed entries).

Sub-pathway: L-valine from pyruvate
Step 1 of 4: acetolactate synthase (EC 2.2.1.6). Genes: SAMN02746098_01224 (A0A1M5V6R9), SAMN02746098_03396 (A0A1M5ZM43), SAMN02746098_03395 (A0A1M5ZM89), SAMN02746098_04217 (A0A1M6BRP3), SAMN02746098_04218 (A0A1M6BRS8), SAMN02746098_05223 (A0A1M6GU64)
  2 pyruvate + H(+) = (2S)-2-acetolactate + CO2 [RHEA:25249]
Step 2 of 4: ketol-acid reductoisomerase (NADP(+)) (EC 1.1.1.86); ketol-acid reductoisomerase [NAD(P)(+)] (EC 1.1.1.383). Genes: ilvC (SAMN02746098_04219, A0A1M6BRY2)
  (2R)-2,3-dihydroxy-3-methylbutanoate + NADP(+) = (2S)-2-acetolactate + NADPH + H(+) [RHEA:22068]
  (2R,3R)-2,3-dihydroxy-3-methylpentanoate + NADP(+) = (S)-2-ethyl-2-hydroxy-3-oxobutanoate + NADPH + H(+) [RHEA:13493]
Step 3 of 4: dihydroxy-acid dehydratase (EC 4.2.1.9). Genes: SAMN02746098_03427 (A0A1M5ZMS1)
  (2R)-2,3-dihydroxy-3-methylbutanoate = 3-methyl-2-oxobutanoate + H2O [RHEA:24809]
Step 3 of 4: dihydroxy-acid dehydratase (EC 4.2.1.9). Genes: ilvD (SAMN02746098_04201, A0A1M6BPP2)
  (2R,3R)-2,3-dihydroxy-3-methylpentanoate = (S)-3-methyl-2-oxopentanoate + H2O [RHEA:27694]
  (2R)-2,3-dihydroxy-3-methylbutanoate = 3-methyl-2-oxobutanoate + H2O [RHEA:24809]
Step 4 of 4: branched-chain-amino-acid transaminase (EC 2.6.1.42). Genes: ilvE (SAMN02746098_04216, A0A1M6BRE8)
  L-isoleucine + 2-oxoglutarate = (S)-3-methyl-2-oxopentanoate + L-glutamate [RHEA:24801]
  L-leucine + 2-oxoglutarate = 4-methyl-2-oxopentanoate + L-glutamate [RHEA:18321]
  L-valine + 2-oxoglutarate = 3-methyl-2-oxobutanoate + L-glutamate [RHEA:24813]
Step 4 of 4: branched-chain-amino-acid transaminase (EC 2.6.1.42). Genes: SAMN02746098_05058 (A0A1M6G2Y8)
  L-valine + 2-oxoglutarate = 3-methyl-2-oxobutanoate + L-glutamate [RHEA:24813]
  L-isoleucine + 2-oxoglutarate = (S)-3-methyl-2-oxopentanoate + L-glutamate [RHEA:24801]
  L-leucine + 2-oxoglutarate = 4-methyl-2-oxopentanoate + L-glutamate [RHEA:18321]
